Dimethylallyl diphosphate biosynthesis in Pararhodobacter aggregans

Class: Isoprenoid biosynthesis. Proteins placed by automatic annotation (unreviewed entries).

Sub-pathway: dimethylallyl diphosphate from (2E)-4-hydroxy-3-methylbutenyl diphosphate
Step 1 of 1: 4-hydroxy-3-methylbut-2-enyl diphosphate reductase (EC 1.17.7.4). Genes: ispH (DDE23_11290, A0A2T7US56)
  isopentenyl diphosphate + 2 oxidized [2Fe-2S]-[ferredoxin] + H2O = (2E)-4-hydroxy-3-methylbut-2-enyl diphosphate + 2 reduced [2Fe-2S]-[ferredoxin] + 2 H(+) [RHEA:24488]
  dimethylallyl diphosphate + 2 oxidized [2Fe-2S]-[ferredoxin] + H2O = (2E)-4-hydroxy-3-methylbut-2-enyl diphosphate + 2 reduced [2Fe-2S]-[ferredoxin] + 2 H(+) [RHEA:24825]

Sub-pathway: dimethylallyl diphosphate from isopentenyl diphosphate
Step 1 of 1: isopentenyl-diphosphate Delta-isomerase (EC 5.3.3.2). Genes: idi (DDE23_20920, A0A2T7ULJ2)
  isopentenyl diphosphate = dimethylallyl diphosphate [RHEA:23284]
